Organism: Darwinula stevensoni. Proteins placed by automatic annotation (unreviewed entries).

Other members. Genes: DSTB1V02_LOCUS145 (A0A7R8WXM9), DSTB1V02_LOCUS77 (A0A7R8WXN3), DSTB1V02_LOCUS192 (A0A7R8WXW8), DSTB1V02_LOCUS370 (A0A7R8X0L1), DSTB1V02_LOCUS1496 (A0A7R8X2C5), DSTB1V02_LOCUS631 (A0A7R8X4G6), DSTB1V02_LOCUS741 (A0A7R8X4K6), DSTB1V02_LOCUS3781 (A0A7R8X5K9), DSTB1V02_LOCUS1157 (A0A7R8X5M6), DSTB1V02_LOCUS1566 (A0A7R8X5W6), DSTB1V02_LOCUS547 (A0A7R8X6C8), DSTB1V02_LOCUS4557 (A0A7R8X6H0), DSTB1V02_LOCUS3782 (A0A7R8X6M6), DSTB1V02_LOCUS2560 (A0A7R8X7N3), DSTB1V02_LOCUS1296 (A0A7R8X7U6), DSTB1V02_LOCUS2922 (A0A7R8X9D9), DSTB1V02_LOCUS5586 (A0A7R8X9F5), DSTB1V02_LOCUS3253 (A0A7R8X9Z1), DSTB1V02_LOCUS5589 (A0A7R8XA45), DSTB1V02_LOCUS6136 (A0A7R8XB40), DSTB1V02_LOCUS4693 (A0A7R8XBK0), DSTB1V02_LOCUS5793 (A0A7R8XDV7), DSTB1V02_LOCUS4626 (A0A7R8XEE1), DSTB1V02_LOCUS8981 (A0A7R8XFX9), DSTB1V02_LOCUS7391 (A0A7R8XI03), DSTB1V02_LOCUS8368 (A0A7R8XIZ7), DSTB1V02_LOCUS8643 (A0A7R8XK20), DSTB1V02_LOCUS7558 (A0A7R8XKK8), DSTB1V02_LOCUS1275 (A0A7R8ZY52), DSTB1V02_LOCUS2281 (A0A7R8ZZP8), DSTB1V02_LOCUS2500 (A0A7R8ZZW9), DSTB1V02_LOCUS1109 (A0A7R9A086), DSTB1V02_LOCUS2165 (A0A7R9A152), DSTB1V02_LOCUS5191 (A0A7R9A2K7), DSTB1V02_LOCUS2058 (A0A7R9A3N3), DSTB1V02_LOCUS6959 (A0A7R9A3R6), DSTB1V02_LOCUS8870 (A0A7R9A629), DSTB1V02_LOCUS5012 (A0A7R9A6Q1), DSTB1V02_LOCUS5964 (A0A7R9A6T9), DSTB1V02_LOCUS6937 (A0A7R9A7J4), DSTB1V02_LOCUS9275 (A0A7R9A8J6), DSTB1V02_LOCUS9325 (A0A7R9A8M2), DSTB1V02_LOCUS9343 (A0A7R9A8R1), DSTB1V02_LOCUS9373 (A0A7R9A8T0), DSTB1V02_LOCUS10305 (A0A7R9AAK6), DSTB1V02_LOCUS10303 (A0A7R9AAN3), DSTB1V02_LOCUS10888 (A0A7R9ABH6), DSTB1V02_LOCUS11262 (A0A7R9ACD8), DSTB1V02_LOCUS11292 (A0A7R9ACF7), DSTB1V02_LOCUS12682 (A0A7R9AF45), DSTB1V02_LOCUS13187 (A0A7R9AFS7), DSTB1V02_LOCUS9623 (A0A7R9FP46), DSTB1V02_LOCUS10373 (A0A7R9FPU4), DSTB1V02_LOCUS10957 (A0A7R9FQD1), DSTB1V02_LOCUS11553 (A0A7R9FQY5)

Pathway: protein ubiquitination (protein modification) in Darwinula stevensoni.
